One subsystem of Gut microbiome atlas model msp_1199, a genome-scale metabolic model of unclassified Clostridiales 5 (metagenomic species pangenome msp_1199): 4 reactions.
The model file names no subsystems; reactions are grouped by the subsystem or pathway that their identifiers have in BiGG, VMH, KEGG or MetaCyc, so a group may be only a fragment of its pathway.

- ATP + Pyruvate + H2CO3 <=> ADP + Phosphate + Oxaloacetate + H+ in the cytosol. Pyruvate:carbon-dioxide ligase (ADP-forming) (EC 6.4.1.1), no gene assigned.
- H2O + Acetyl-CoA + Oxaloacetate => CoA + H+ + Citrate in the cytosol. Citrate oxaloacetate-lyase ((pro-3S)-CH2COO- -> acetyl-CoA) (EC 2.3.3.1, 2.3.3.3, 4.1.3.7), no gene assigned.
- Succinate + Q <=> Fumarate + QH2 in the cytosol. Succinate:ubiquinone oxidoreductase (EC 1.3.5.1), no gene assigned.
- CoA + 2-Oxoglutarate + 2 Oxidizedferredoxin => CO2 + 2 H+ + Succinyl-CoA + 2 Reducedferredoxin in the cytosol. 2-oxoglutarate:ferredoxin oxidoreductase (decarboxylating) (EC 1.2.7.3), no gene assigned.

Subsystem: Citrate cycle (TCA cycle)